Organism: Shigella flexneri. Proteins placed by automatic annotation (unreviewed entries).

Sub-pathway: D-glycerate from galactarate
Step 1 of 3: galactarate dehydratase (EC 4.2.1.42). Genes: yhaG (SF3165, A0A0H2V2A8)
  galactarate = 5-dehydro-4-deoxy-D-glucarate + H2O [RHEA:16005]
Step 3 of 3: 2-hydroxy-3-oxopropionate reductase (EC 1.1.1.60). Genes: yhaE (SF3162, A0A0H2V3U8)
  (R)-glycerate + NADP(+) = 2-hydroxy-3-oxopropanoate + NADPH + H(+) [RHEA:18841]
  (R)-glycerate + NAD(+) = 2-hydroxy-3-oxopropanoate + NADH + H(+) [RHEA:18845]

Pathway: galactarate degradation (carbohydrate acid metabolism) in Shigella flexneri.
